Alpha-ribazole biosynthesis in Paucidesulfovibrio gracilis DSM 16080

Class: Nucleoside biosynthesis. Proteins placed by automatic annotation (unreviewed entries).

Sub-pathway: alpha-ribazole from 5,6-dimethylbenzimidazole
Step 1 of 2: nicotinate-nucleotide--dimethylbenzimidazole phosphoribosyltransferase (EC 2.4.2.21). Genes: cobT (SAMN02745704_01636, A0A1T4X1G5)
  5,6-dimethylbenzimidazole + nicotinate beta-D-ribonucleotide = alpha-ribazole 5'-phosphate + nicotinate + H(+) [RHEA:11196]
